L-glutamate biosynthesis via GLT pathway in Metschnikowia bicuspidata var. bicuspidata NRRL YB-4993

Class: Amino-acid biosynthesis. Proteins placed by automatic annotation (unreviewed entries).

Sub-pathway: L-glutamate from 2-oxoglutarate and L-glutamine (NAD(+) route)
Step 1 of 1: glutamate synthase (NADH) (EC 1.4.1.14). Genes: METBIDRAFT_40994 (A0A1A0HBV5)
  2 L-glutamate + NAD(+) = L-glutamine + 2-oxoglutarate + NADH + H(+) [RHEA:13753]
